Protein modification > dephosphorylation
Chondrus crispus, MapMan bin assignment (Mercator4 X4, Ensembl Plants 39)

Identifier: 18.10
Parent bin: Protein modification
Child terms with annotated genes: Protein modification > dephosphorylation > serine/threonine protein phosphatase superfamily (9); Protein modification > dephosphorylation > tyrosine protein phosphatase (PTP) superfamily (3); Protein modification > dephosphorylation > aspartate-based protein phosphatase superfamily (5)

Protein modification > dephosphorylation > serine/threonine protein phosphatase superfamily (9):
CHC_T00000334001, CHC_T00002788001, CHC_T00003943001, CHC_T00004635001, CHC_T00004777001, CHC_T00008536001, CHC_T00008630001, CHC_T00009030001, CHC_T00009328001

Protein modification > dephosphorylation > tyrosine protein phosphatase (PTP) superfamily (3):
- CHC_T00003091001 (hypothetical protein)
- CHC_T00006530001 (hypothetical protein)
- CHC_T00004176001 (hypothetical protein)

Protein modification > dephosphorylation > aspartate-based protein phosphatase superfamily (5):
- CHC_T00001624001 (hypothetical protein)
- CHC_T00002786001 (hypothetical protein)
- CHC_T00004193001 (hypothetical protein)
- CHC_T00004501001 (hypothetical protein)
- CHC_T00008858001 (probable 4-nitrophenyl phosphatase)
